Organism: Nonomuraea aridisoli. Proteins placed by automatic annotation (unreviewed entries).

Member: D-alanine--D-alanine ligase (EC 6.3.2.4). Genes: ddl (C1J01_46505, A0A2W2DTS9), ddl (C1J01_31020, A0A2W2E788), ddl (C1J01_04250, A0A2W2FA54)
  2 D-alanine + ATP = D-alanyl-D-alanine + ADP + phosphate + H(+) [RHEA:11224]
Member: UDP-N-acetylmuramate dehydrogenase (EC 1.3.1.98). Genes: murB (C1J01_09500, A0A2W2E8L9)
  UDP-N-acetyl-alpha-D-muramate + NADP(+) = UDP-N-acetyl-3-O-(1-carboxyvinyl)-alpha-D-glucosamine + NADPH + H(+) [RHEA:12248]
Member: glutamate racemase (EC 5.1.1.3). Genes: murI (C1J01_25565, A0A2W2EZY4)
  L-glutamate = D-glutamate [RHEA:12813]
Member: UDP-N-acetylmuramoyl-L-alanine--D-glutamate ligase (EC 6.3.2.9). Genes: murD (C1J01_24105, A0A2W2EEV0)
  UDP-N-acetyl-alpha-D-muramoyl-L-alanine + D-glutamate + ATP = UDP-N-acetyl-alpha-D-muramoyl-L-alanyl-D-glutamate + ADP + phosphate + H(+) [RHEA:16429]
Member: UDP-N-acetylglucosamine 1-carboxyvinyltransferase (EC 2.5.1.7). Genes: murA (C1J01_26690, A0A2W2DWG1), murA (C1J01_03270, A0A2W2FAS7)
  phosphoenolpyruvate + UDP-N-acetyl-alpha-D-glucosamine = UDP-N-acetyl-3-O-(1-carboxyvinyl)-alpha-D-glucosamine + phosphate [RHEA:18681]
Member: UDP-N-acetylmuramate--L-alanine ligase (EC 6.3.2.8). Genes: murC (C1J01_24090, A0A2W2F1C4)
  UDP-N-acetyl-alpha-D-muramate + L-alanine + ATP = UDP-N-acetyl-alpha-D-muramoyl-L-alanine + ADP + phosphate + H(+) [RHEA:23372]
Member: UDP-N-acetylmuramoyl-L-alanyl-D-glutamate--2,6-diaminopimelate ligase (EC 6.3.2.13). Genes: murE (C1J01_24125, A0A2W2DZA6)
  UDP-N-acetyl-alpha-D-muramoyl-L-alanyl-D-glutamate + meso-2,6-diaminopimelate + ATP = UDP-N-acetyl-alpha-D-muramoyl-L-alanyl-gamma-D-glutamyl-meso-2,6-diaminopimelate + ADP + phosphate + H(+) [RHEA:23676]
Member: UDP-N-acetylmuramoyl-tripeptide--D-alanyl-D-alanine ligase (EC 6.3.2.10). Genes: murF (C1J01_46510, A0A2W2DGU5)
  D-alanyl-D-alanine + UDP-N-acetyl-alpha-D-muramoyl-L-alanyl-gamma-D-glutamyl-meso-2,6-diaminopimelate + ATP = UDP-N-acetyl-alpha-D-muramoyl-L-alanyl-gamma-D-glutamyl-meso-2,6-diaminopimeloyl-D-alanyl-D-alanine + ADP + phosphate + H(+) [RHEA:28374]
Member: phospho-N-acetylmuramoyl-pentapeptide-transferase (EC 2.7.8.13). Genes: mraY (C1J01_24110, A0A2W2EP89)
  UDP-N-acetyl-alpha-D-muramoyl-L-alanyl-gamma-D-glutamyl-meso-2,6-diaminopimeloyl-D-alanyl-D-alanine + di-trans,octa-cis-undecaprenyl phosphate = di-trans,octa-cis-undecaprenyl diphospho-N-acetyl-alpha-D-muramoyl-L-alanyl-D-glutamyl-meso-2,6-diaminopimeloyl-D-alanyl-D-alanine + UMP [RHEA:28386]
Member: undecaprenyldiphospho-muramoylpentapeptide beta-N-acetylglucosaminyltransferase (EC 2.4.1.227). Genes: murG (C1J01_15520, A0A2W2E7C8), murG (C1J01_24095, A0A2W2FJH0)
  di-trans,octa-cis-undecaprenyl diphospho-N-acetyl-alpha-D-muramoyl-L-alanyl-D-glutamyl-meso-2,6-diaminopimeloyl-D-alanyl-D-alanine + UDP-N-acetyl-alpha-D-glucosamine = di-trans,octa-cis-undecaprenyl diphospho-[N-acetyl-alpha-D-glucosaminyl-(1->4)]-N-acetyl-alpha-D-muramoyl-L-alanyl-D-glutamyl-meso-2,6-diaminopimeloyl-D-alanyl-D-alanine + UDP + H(+) [RHEA:31227]
Member: lipid II isoglutaminyl synthase (glutamine-hydrolyzing) (EC 6.3.5.13); glutaminase (EC 3.5.1.2). Genes: gatD (C1J01_38930, A0A2W2EW20)
  beta-D-GlcNAc-(1->4)-Mur2Ac(oyl-L-Ala-gamma-D-Glu-L-Lys-D-Ala-D-Ala)-di-trans,octa-cis-undecaprenyl diphosphate + L-glutamine + ATP + H2O = beta-D-GlcNAc-(1->4)-Mur2Ac(oyl-L-Ala-D-isoglutaminyl-L-Lys-D-Ala-D-Ala)-di-trans,octa-cis-undecaprenyl diphosphate + L-glutamate + ADP + phosphate + H(+) [RHEA:57928]
  L-glutamine + H2O = L-glutamate + NH4(+) [RHEA:15889]
Member: lipid II isoglutaminyl synthase (glutamine-hydrolyzing) (EC 6.3.5.13). Genes: murT (C1J01_38935, A0A2W2DTU2)
  beta-D-GlcNAc-(1->4)-Mur2Ac(oyl-L-Ala-gamma-D-Glu-L-Lys-D-Ala-D-Ala)-di-trans,octa-cis-undecaprenyl diphosphate + L-glutamine + ATP + H2O = beta-D-GlcNAc-(1->4)-Mur2Ac(oyl-L-Ala-D-isoglutaminyl-L-Lys-D-Ala-D-Ala)-di-trans,octa-cis-undecaprenyl diphosphate + L-glutamate + ADP + phosphate + H(+) [RHEA:57928]
  beta-D-GlcNAc-(1->4)-Mur2Ac(oyl-L-Ala-gamma-D-Glu-L-Lys-D-Ala-D-Ala)-di-trans,octa-cis-undecaprenyl diphosphate + ATP = beta-D-GlcNAc-(1->4)-Mur2Ac(oyl-L-Ala-gamma-D-O-P-Glu-L-Lys-D-Ala-D-Ala)-di-trans,octa-cis-undecaprenyl diphosphate + ADP [RHEA:59488]
  beta-D-GlcNAc-(1->4)-Mur2Ac(oyl-L-Ala-gamma-D-O-P-Glu-L-Lys-D-Ala-D-Ala)-di-trans,octa-cis-undecaprenyl diphosphate + NH4(+) = beta-D-GlcNAc-(1->4)-Mur2Ac(oyl-L-Ala-D-isoglutaminyl-L-Lys-D-Ala-D-Ala)-di-trans,octa-cis-undecaprenyl diphosphate + phosphate + H(+) [RHEA:57932]
Other members. Genes: C1J01_31705 (A0A2W2DLK6), C1J01_39600 (A0A2W2DS94), C1J01_27675 (A0A2W2DVF3), C1J01_39925 (A0A2W2E787), C1J01_29565 (A0A2W2EMC7), C1J01_09675 (A0A2W2EVM2), C1J01_06500 (A0A2W2FIK0), mviN (C1J01_04210, A0A2W2FKR7)

Pathway: peptidoglycan biosynthesis (cell wall biogenesis) in Nonomuraea aridisoli.
